Organism: Sorghum bicolor
Source: MapMan bin assignment (PLAZA 5.0)

Genes assigned to this bin (2):
- LOC8078236 (65-kDa microtubule-associated protein 1)
- LOC8082437 (65-kDa microtubule-associated protein 1)

MapMan bin: Cell cycle organisation > cytokinesis > phragmoplast microtubule organization > microtubule-associated protein (MAP65-2)
Identifier: 13.4.3.6
Parent bin: Cell cycle organisation > cytokinesis > phragmoplast microtubule organization
